# Cdk7
Organism: Rattus norvegicus (translated from human by orthology)
Identifier: F1LQC8

Regulation collected from pathway and interaction resources:
Cdk2 activates Cdk7 [BEL-Large-Corpus, DIP, HINT, HPRD, HPRD-phos, IntAct, Kinexus, NetworKIN, PhosphoPoint, PhosphoSite, RLIMS-P, SIGNOR, Sparser, Wang, dbPTM, iPTMnet, phosphoELM; PMID 15530371, 16327805, 10393546, 11113184, 15282296, 16191191, 23064645, 7629134, 8647086, 8692842, 18212344, 18669648, 18691976, 18767875, 19651622, 19664995, 20068231, 20166139, 17192257, 17570479, 9725911, 20624369, 32855301, 9832506, 15212693, 8939668, 18220336, 19369195, 19690332]
Cdk1 (Cyclin-dependent kinase 1) acts on Cdk7 [DIP, HINT, HPRD, HPRD-phos, Kinexus, PhosphoPoint, PhosphoSite, Sparser, dbPTM, iPTMnet, phosphoELM; PMID 16327805, 11113184, 20360007, 18212344, 18669648, 18691976, 18767875, 19651622, 19664995, 20068231, 20166139, 7944411, 9725911, 17192257, 9832506]
Cdk7 acts on Cdk7 [HINT, HPRD, PhosphoSite, iPTMnet, phosphoELM; PMID 10993082, 11113184, 15530371, 38405971, 9056480, 9315650, 17192257, 9725911]
Nek6 (Serine/threonine-protein kinase Nek6) acts on Cdk7 [HPRD, PhosphoSite, iPTMnet, phosphoELM; PMID 12023960]
Prkci (Protein kinase C iota type) acts on Cdk7 [PhosphoSite, Sparser, iPTMnet; PMID 31784510]
Signalling regulators without a cited paper, each activates Cdk7: Flt3lg [KEGG]; Smurf1, Trim25 [Wang]
Binding partners, no direction known: Gtf2h3 [HINT, NetPath, Wang; PMID 21157430, 28977422, 29568061, 32707033, 35271311, 10734072]; Hsp90ab1 [HINT, IntAct, Lit-BM-17; PMID 33961781, 22939624, 17643375, 26186194]; Srpk1 [HINT, InnateDB; PMID 23602568, 32707033]